Phosphatidylserine biosynthesis in Asarcornis scutulata

Class: Phospholipid metabolism. Proteins placed by automatic annotation (unreviewed entries).

Member: L-serine-phosphatidylethanolamine phosphatidyltransferase (EC 2.7.8.29). Genes: Ptdss1_0 (ASASCU_R08054, A0A7K7KI69)
  a 1,2-diacyl-sn-glycero-3-phosphoethanolamine + L-serine = a 1,2-diacyl-sn-glycero-3-phospho-L-serine + ethanolamine [RHEA:27606]
  1-hexadecanoyl-2-(9Z-octadecenoyl)-sn-glycero-3-phosphoethanolamine + L-serine = 1-hexadecanoyl-2-(9Z-octadecenoyl)-sn-glycero-3-phospho-L-serine + ethanolamine [RHEA:41484]
  1-(1Z-octadecenyl)-2-(9Z-octadecenoyl)-sn-glycero-3-phosphoethanolamine + L-serine = 1-(1Z-octadecenyl)-2-(9Z-octadecenoyl)-sn-glycero-3-phospho-L-serine + ethanolamine [RHEA:41600]
  1-octadecanoyl-2-(5Z,8Z,11Z,14Z)-eicosatetraenoyl-sn-glycero-3-phosphoethanolamine + L-serine = 1-octadecanoyl-2-(5Z,8Z,11Z,14Z)-eicosatetraenoyl-sn-glycero-3-phosphoserine + ethanolamine [RHEA:41500]
  1-hexadecanoyl-2-(4Z,7Z,10Z,13Z,16Z,19Z-docosahexaenoyl)-sn-glycero-3-phosphoethanolamine + L-serine = 1-hexadecanoyl-2-(4Z,7Z,10Z,13Z,16Z,19Z-docosahexaenoyl)-sn-glycero-3-phosphoserine + ethanolamine [RHEA:41488]
  1-octadecanoyl-2-(4Z,7Z,10Z,13Z,16Z,19Z-docosahexaenoyl)-sn-glycero-3-phosphoethanolamine + L-serine = 1-octadecanoyl-2-(4Z,7Z,10Z,13Z,16Z,19Z-docosahexaenoyl)-sn-glycero-3-phosphoserine + ethanolamine [RHEA:41492]
  1-(1Z-octadecenyl)-2-(4Z,7Z,10Z,13Z,16Z,19Z-docosahexaenoyl)-sn-glycero-3-phosphoethanolamine + L-serine = 1-(1Z-octadecenyl)-2-(4Z,7Z,10Z,13Z,16Z,19Z-docosahexaenoyl)-sn-glycero-3-phospho-L-serine + ethanolamine [RHEA:41496]
  1-octadecanoyl-2-(9Z-octadecenoyl)-sn-glycero-3-phosphoethanolamine + L-serine = 1-octadecanoyl-2-(9Z-octadecenoyl)-sn-glycero-3-phospho-L-serine + ethanolamine [RHEA:40795]
  1-(1Z-octadecenyl)-2-(5Z,8Z,11Z,14Z- eicosatetraenoyl)-sn-glycero-3-phosphoethanolamine + L-serine = 1-(1Z-octadecenyl)-2-(5Z,8Z,11Z,14Z-eicosatetraenoyl)-sn-glycero-3-phospho-L-serine + ethanolamine [RHEA:41604]
Member: L-serine-phosphatidylethanolamine phosphatidyltransferase (EC 2.7.8.29). Genes: Ptdss1_1 (ASASCU_R14614, A0A7K7KWZ1)
  a 1,2-diacyl-sn-glycero-3-phosphoethanolamine + L-serine = a 1,2-diacyl-sn-glycero-3-phospho-L-serine + ethanolamine [RHEA:27606]
  a 1,2-diacyl-sn-glycero-3-phosphocholine + L-serine = a 1,2-diacyl-sn-glycero-3-phospho-L-serine + choline [RHEA:45088]
